UDP-alpha-D-xylose biosynthesis in Humibacillus xanthopallidus

Class: Nucleotide-sugar biosynthesis. Proteins placed by automatic annotation (unreviewed entries).

Other members. Genes: FBY41_3239 (A0A543HHU1)
